Pathway: Inositol phosphate metabolism - Nicotiana tabacum (common tobacco)
KEGG pathway nta00562
Organism: Nicotiana tabacum (common tobacco) (Eukaryotes > Plants > Eudicots > Nightshade family)
Genes are placed on KEGG's reference pathway by orthology. The organism may not use every step.
Class: Metabolism > Carbohydrate metabolism

[Inositol phosphate metabolism, Ins(1,3,4)P3 => phytate (module M00132, complete in this genome)]
(1) 1D-myo-Inositol 1,3,4-trisphosphate => 1D-myo-Inositol 1,3,4,6-tetrakisphosphate. ATP + 1D-myo-Inositol 1,3,4-trisphosphate <=> ADP + 1D-myo-Inositol 1,3,4,6-tetrakisphosphate (R03429, EC 2.7.1.159). Catalysed by inositol-1,3,4-trisphosphate 5/6-kinase / inositol-tetrakisphosphate 1-kinase: 107764060, 107770443, 107778733, 107785683, 107799749, 107804003, 107813251, 107813668, 107814144, 107815734, 107830477, 107832605; inositol-1,3,4-trisphosphate 5/6-kinase: 107764911, 107785842, 107789898.
(2) 1D-myo-Inositol 1,3,4,6-tetrakisphosphate => 1D-myo-Inositol 1,3,4,5,6-pentakisphosphate. ATP + 1D-myo-Inositol 1,3,4,6-tetrakisphosphate <=> ADP + 1D-myo-Inositol 1,3,4,5,6-pentakisphosphate (R03478, EC 2.7.1.140). Catalysed by inositol-polyphosphate multikinase: 107774418, 107789213, 107815456, 107822685.
(3) 1D-myo-Inositol 1,3,4,5,6-pentakisphosphate => Phytic acid. Phytic acid + ADP <=> 1D-myo-Inositol 1,3,4,5,6-pentakisphosphate + ATP (R05202, EC 2.7.1.158). Catalysed by inositol-pentakisphosphate 2-kinase: 107761534, 107764130.

[Inositol phosphate metabolism, PI=> PIP2 => Ins(1,4,5)P3 => Ins(1,3,4,5)P4 (module M00130, partly present)]
(1) 1-Phosphatidyl-D-myo-inositol => 1-Phosphatidyl-1D-myo-inositol 4-phosphate. ATP + 1-Phosphatidyl-D-myo-inositol <=> ADP + 1-Phosphatidyl-1D-myo-inositol 4-phosphate (R03361, EC 2.7.1.67). Catalysed by phosphatidylinositol 4-kinase A: 107774007, 107820741; phosphatidylinositol 4-kinase B: 107796318, 107817063, 107826316, 107831790.
(2) 1-Phosphatidyl-1D-myo-inositol 4-phosphate => 1-Phosphatidyl-D-myo-inositol 4,5-bisphosphate. ATP + 1-Phosphatidyl-1D-myo-inositol 4-phosphate <=> ADP + 1-Phosphatidyl-D-myo-inositol 4,5-bisphosphate (R03469, EC 2.7.1.68). Catalysed by 1-phosphatidylinositol-4-phosphate 5-kinase: 107761480, 107764399, 107771403, 107775602, 107778140, PIP5K6-1 (107779007), 107782189, 107788352, 107794534, 107800816, 107806801, 107806975, 107811386, 107813472, 107814967, 107822420, 107828733, 107830435, 107831842.
(3) 1-Phosphatidyl-D-myo-inositol 4,5-bisphosphate => D-myo-Inositol 1,4,5-trisphosphate. 1-Phosphatidyl-D-myo-inositol 4,5-bisphosphate + H2O <=> D-myo-Inositol 1,4,5-trisphosphate + 1,2-Diacyl-sn-glycerol (R03435, EC 3.1.4.11). Catalysed by phosphatidylinositol phospholipase C, delta: 107759044, 107770942, 107780062, 107780064, 107781653, 107785291, 107790671, 107791596, 107804925, 107815540, 107816304, PLC3 (107819498), 107823777.
(4) D-myo-Inositol 1,4,5-trisphosphate => 1D-myo-Inositol 1,3,4,5-tetrakisphosphate. Reaction R03433. No gene is listed for this step.

[Further reactions]
1D-myo-Inositol 1,3,4,5-tetrakisphosphate => 1D-myo-Inositol 1,3,4-trisphosphate. 1D-myo-Inositol 1,3,4,5-tetrakisphosphate + H2O <=> 1D-myo-Inositol 1,3,4-trisphosphate + Orthophosphate (R03430, EC 3.1.3.56). Catalysed by type I inositol polyphosphate 5-phosphatase IP5P1/2: 107768466, 107822151.
1D-myo-Inositol 1,3,4-trisphosphate => D-myo-Inositol 3,4-bisphosphate. 1D-myo-Inositol 1,3,4-trisphosphate + H2O <=> D-myo-Inositol 3,4-bisphosphate + Orthophosphate (R03427, EC 3.1.3.57). Catalysed by 3'(2'), 5'-bisphosphate nucleotidase / inositol polyphosphate 1-phosphatase: 107771952, 107818321.
1D-myo-Inositol 3-phosphate => myo-Inositol. 1D-myo-Inositol 3-phosphate + H2O <=> myo-Inositol + Orthophosphate (R01187, EC 3.1.3.25). Catalysed by myo-inositol-1(or 4)-monophosphatase: 107761059, 107783384, 107821508; inositol-phosphate phosphatase / L-galactose 1-phosphate phosphatase: 107795668, 107801850, 107831188; inositol-phosphate phosphatase / L-galactose 1-phosphate phosphatase / histidinol-phosphatase: 107765195, 107767520, 107779235, 107791846, 107797228, 107815806.
1-Phosphatidyl-D-myo-inositol => Inositol 1-phosphate. 1-Phosphatidyl-D-myo-inositol + H2O <=> Inositol 1-phosphate + 1,2-Diacyl-sn-glycerol (R03332, EC 3.1.4.11, 3.1.4.3). Catalysed by phospholipase C: 107760606, 107770634, 107775349, 107775713, 107779984, 107799394, 107801781, 107812485, 107821175; phosphatidylinositol phospholipase C, delta: 107759044, 107770942, 107780062, 107780064, 107781653, 107785291, 107790671, 107791596, 107804925, 107815540, 107816304, PLC3, 107823777.
Inositol 1-phosphate => myo-Inositol. Inositol 1-phosphate + H2O <=> myo-Inositol + Orthophosphate (R01185, EC 3.1.3.25). Catalysed by myo-inositol-1(or 4)-monophosphatase: 107761059, 107783384, 107821508; inositol-phosphate phosphatase / L-galactose 1-phosphate phosphatase: 107795668, 107801850, 107831188; inositol-phosphate phosphatase / L-galactose 1-phosphate phosphatase / histidinol-phosphatase: 107765195, 107767520, 107779235, 107791846, 107797228, 107815806.
3-Oxopropanoate => Acetyl-CoA. 3-Oxopropanoate + CoA + NAD+ <=> Acetyl-CoA + CO2 + NADH + H+ (R00705, EC 1.2.1.18, 1.2.1.27). Catalysed by malonate-semialdehyde dehydrogenase (acetylating) / methylmalonate-semialdehyde dehydrogenase: 107791370, 107791373, 107799297, 107829225.
3-Oxopropanoate => Acetyl-CoA. 3-Oxopropanoate + CoA + NADP+ <=> Acetyl-CoA + CO2 + NADPH + H+ (R00706, EC 1.2.1.18). Catalysed by malonate-semialdehyde dehydrogenase (acetylating) / methylmalonate-semialdehyde dehydrogenase: 107791370, 107791373, 107799297, 107829225.
Glycerone phosphate => D-Glyceraldehyde 3-phosphate. D-Glyceraldehyde 3-phosphate <=> Glycerone phosphate (R01015, EC 5.3.1.1). Catalysed by triosephosphate isomerase (TIM): 107760622, 107764979, 107769721, 107795534, 107804179, 107806500, 107825621, 107830628.
myo-Inositol => D-Glucuronate. myo-Inositol + Oxygen <=> D-Glucuronate + H2O (R01184, EC 1.13.99.1). Catalysed by inositol oxygenase: 107769163, 107773293, 107791873, 107799952, 107801259, 107805734, 107813777, 107824234.
myo-Inositol => 1-Phosphatidyl-D-myo-inositol. CDP-diacylglycerol + myo-Inositol <=> CMP + 1-Phosphatidyl-D-myo-inositol (R01802, EC 2.7.8.11). Catalysed by CDP-diacylglycerol--inositol 3-phosphatidyltransferase: 107778371, 107788433.
1-Phosphatidyl-D-myo-inositol => 1-Phosphatidyl-1D-myo-inositol 3-phosphate. ATP + 1-Phosphatidyl-D-myo-inositol <=> ADP + 1-Phosphatidyl-1D-myo-inositol 3-phosphate (R03362, EC 2.7.1.137). Catalysed by phosphatidylinositol 3-kinase: 107788462, PI3K (107795370).
1-Phosphatidyl-1D-myo-inositol 3-phosphate => 1-Phosphatidyl-D-myo-inositol. 1-Phosphatidyl-1D-myo-inositol 3-phosphate + H2O <=> 1-Phosphatidyl-D-myo-inositol + Orthophosphate (R03363, EC 3.1.3.67). Catalysed by phosphatidylinositol-3,4,5-trisphosphate 3-phosphatase and dual-specificity protein phosphatase PTEN: 107785220, 107792204, 107793083, 107798487, 107814783, 142171570.
Phosphatidylinositol-3,4,5-trisphosphate => 1-Phosphatidyl-D-myo-inositol 4,5-bisphosphate. Phosphatidylinositol-3,4,5-trisphosphate + H2O <=> 1-Phosphatidyl-D-myo-inositol 4,5-bisphosphate + Orthophosphate (R04513, EC 3.1.3.67). Catalysed by phosphatidylinositol-3,4,5-trisphosphate 3-phosphatase and dual-specificity protein phosphatase PTEN: 107785220, 107792204, 107793083, 107798487, 107814783, 142171570.
1-Phosphatidyl-D-myo-inositol 4,5-bisphosphate => 1-Phosphatidyl-1D-myo-inositol 4-phosphate. 1-Phosphatidyl-D-myo-inositol 4,5-bisphosphate + H2O <=> 1-Phosphatidyl-1D-myo-inositol 4-phosphate + Orthophosphate (R04404, EC 3.1.3.36). Catalysed by inositol polyphosphate 5-phosphatase INPP5B/F: 107812880.
1-Phosphatidyl-1D-myo-inositol 3-phosphate => 1-Phosphatidyl-1D-myo-inositol 3,5-bisphosphate. ATP + 1-Phosphatidyl-1D-myo-inositol 3-phosphate <=> ADP + 1-Phosphatidyl-1D-myo-inositol 3,5-bisphosphate (R05802, EC 2.7.1.150). Catalysed by 1-phosphatidylinositol-3-phosphate 5-kinase: 107763311, 107766204, 107770585, 107777281, 107779577, 107781803, 107787697, 107790510, 107794631, 107805475, 107811404, 107815166, 107821235, 107823115, 107828814.
1-Phosphatidyl-1D-myo-inositol 3,5-bisphosphate => 1-Phosphatidyl-1D-myo-inositol 5-phosphate. 1-Phosphatidyl-1D-myo-inositol 3,5-bisphosphate + H2O <=> 1-Phosphatidyl-1D-myo-inositol 5-phosphate + Orthophosphate (R10928, EC 3.1.3.95). Catalysed by myotubularin-related protein 1/2: 107787932, 107813422.
Phosphatidylinositol-3,4,5-trisphosphate => 1-Phosphatidyl-1D-myo-inositol 3,4-bisphosphate. Phosphatidylinositol-3,4,5-trisphosphate + H2O <=> 1-Phosphatidyl-1D-myo-inositol 3,4-bisphosphate + Orthophosphate (R09827, EC 3.1.3.36). Catalysed by inositol polyphosphate 5-phosphatase INPP5B/F: 107812880.
1-Phosphatidyl-1D-myo-inositol 3,5-bisphosphate => 1-Phosphatidyl-1D-myo-inositol 3-phosphate. 1-Phosphatidyl-1D-myo-inositol 3,5-bisphosphate + H2O <=> 1-Phosphatidyl-1D-myo-inositol 3-phosphate + Orthophosphate (R12124, EC 3.1.3.-). Catalysed by phosphatidylinositol 3,5-bisphosphate 5-phosphatase: 107765460, 107779193, 107819653.
1-Phosphatidyl-1D-myo-inositol 4-phosphate => 1-Phosphatidyl-D-myo-inositol. 1-Phosphatidyl-1D-myo-inositol 4-phosphate + H2O <=> 1-Phosphatidyl-D-myo-inositol + Orthophosphate (R11680, EC 3.1.3.-). Catalysed by phosphatidylinositol 4-phosphatase: 107799584.
myo-Inositol => 1D-myo-Inositol 3-phosphate. ATP + myo-Inositol <=> ADP + 1D-myo-Inositol 3-phosphate (R07279, EC 2.7.1.64). Catalysed by 1D-myo-inositol 3-kinase: 107796636, 107824612.
D-myo-Inositol 1,4,5-trisphosphate => 1D-myo-Inositol 1,4-bisphosphate. D-myo-Inositol 1,4,5-trisphosphate + H2O <=> 1D-myo-Inositol 1,4-bisphosphate + Orthophosphate (R03394, EC 3.1.3.56). Catalysed by type I inositol polyphosphate 5-phosphatase IP5P1/2: 107768466, 107822151.
1D-myo-Inositol 1,4-bisphosphate => myo-Inositol 4-phosphate. 1D-myo-Inositol 1,4-bisphosphate + H2O <=> myo-Inositol 4-phosphate + Orthophosphate (R03393, EC 3.1.3.57). Catalysed by 3'(2'), 5'-bisphosphate nucleotidase / inositol polyphosphate 1-phosphatase: 107771952, 107818321.
myo-Inositol 4-phosphate => myo-Inositol. myo-Inositol 4-phosphate + H2O <=> myo-Inositol + Orthophosphate (R01186, EC 3.1.3.25). Catalysed by myo-inositol-1(or 4)-monophosphatase: 107761059, 107783384, 107821508; inositol-phosphate phosphatase / L-galactose 1-phosphate phosphatase: 107795668, 107801850, 107831188; inositol-phosphate phosphatase / L-galactose 1-phosphate phosphatase / histidinol-phosphatase: 107765195, 107767520, 107779235, 107791846, 107797228, 107815806.
D-myo-Inositol 1,4,5-trisphosphate => 1D-myo-Inositol 1,4,5,6-tetrakisphosphate. ATP + D-myo-Inositol 1,4,5-trisphosphate <=> ADP + 1D-myo-Inositol 1,4,5,6-tetrakisphosphate (R05800, EC 2.7.1.151). Catalysed by inositol-polyphosphate multikinase: 107774418, 107789213, 107815456, 107822685.
1D-myo-Inositol 1,4,5,6-tetrakisphosphate => 1D-myo-Inositol 1,3,4,5,6-pentakisphosphate. ATP + 1D-myo-Inositol 1,4,5,6-tetrakisphosphate <=> ADP + 1D-myo-Inositol 1,3,4,5,6-pentakisphosphate (R05801, EC 2.7.1.151). Catalysed by inositol-polyphosphate multikinase: 107774418, 107789213, 107815456, 107822685.
1D-myo-Inositol 1,3,4,5-tetrakisphosphate => D-myo-Inositol 1,4,5-trisphosphate. 1D-myo-Inositol 1,3,4,5-tetrakisphosphate + H2O <=> D-myo-Inositol 1,4,5-trisphosphate + Orthophosphate (R03434, EC 3.1.3.62). Catalysed by multiple inositol-polyphosphate phosphatase / 2,3-bisphosphoglycerate 3-phosphatase: 107789799, 107801145, 107809225, 107832535.
1D-myo-Inositol 1,3,4-trisphosphate => 1D-myo-Inositol 1,3,4,5-tetrakisphosphate. ATP + 1D-myo-Inositol 1,3,4-trisphosphate <=> ADP + 1D-myo-Inositol 1,3,4,5-tetrakisphosphate (R03428, EC 2.7.1.159). Catalysed by inositol-1,3,4-trisphosphate 5/6-kinase / inositol-tetrakisphosphate 1-kinase: 107764060, 107770443, 107778733, 107785683, 107799749, 107804003, 107813251, 107813668, 107814144, 107815734, 107830477, 107832605; inositol-1,3,4-trisphosphate 5/6-kinase: 107764911, 107785842, 107789898.
Phytic acid => 1-Diphosinositol pentakisphosphate. ATP + Phytic acid <=> ADP + 1-Diphosinositol pentakisphosphate (R05799, EC 2.7.4.24). Catalysed by inositol-hexakisphosphate/diphosphoinositol-pentakisphosphate 1-kinase: 107761206, 107816247, 107823876, 107826378.
5-PP-InsP5 => 1D-myo-Inositol 1,5-bis(diphosphate) 2,3,4,6-tetrakisphosphate. ATP + 5-PP-InsP5 <=> ADP + 1D-myo-Inositol 1,5-bis(diphosphate) 2,3,4,6-tetrakisphosphate (R08964, EC 2.7.4.24). Catalysed by inositol-hexakisphosphate/diphosphoinositol-pentakisphosphate 1-kinase: 107761206, 107816247, 107823876, 107826378.
1D-myo-Inositol 3,4,5,6-tetrakisphosphate <=> 1D-myo-Inositol 1,3,4,5,6-pentakisphosphate. ATP + 1D-myo-Inositol 3,4,5,6-tetrakisphosphate <=> ADP + 1D-myo-Inositol 1,3,4,5,6-pentakisphosphate (R03479, EC 2.7.1.134). Catalysed by inositol-1,3,4-trisphosphate 5/6-kinase / inositol-tetrakisphosphate 1-kinase: 107764060, 107770443, 107778733, 107785683, 107799749, 107804003, 107813251, 107813668, 107814144, 107815734, 107830477, 107832605.
D-Glucose 6-phosphate <=> 1D-myo-Inositol 3-phosphate (R07324, EC 5.5.1.4). Catalysed by myo-inositol-1-phosphate synthase: 107759316, IPS (107766502), 107795866, 107808474.

[Modules complete in this genome]
Inositol phosphate metabolism, Ins(1,3,4)P3 => phytate (M00132)
UDP-GlcA biosynthesis, myo-inositol => GlcA => UDP-GlcA (M00994)
